Phenylalanine, tyrosine and tryptophan biosynthesis in Penicillium chrysogenum
Subsystem of Penicillium chrysogenum genome-scale model (ModelSEED/ModelSEEDDatabase), a genome-scale metabolic model of Penicillium chrysogenum. It holds 48 reactions.

reaction | equation | compartment | EC | gene rule | PMID
r0693: phosphoenolpyruvate:D-erythrose-4-phosphate C-(1-carboxyvinyl)transferase (phosphate hydrolysing, 2-carboxy-2-oxoethyl-forming) | D-erythrose 4-phosphate + H2O + phosphoenolpyruvate => 2-dehydro-3-deoxy-D-arabino-heptonate 7-phosphate + phosphate | cytosol | 2.5.1.54 | - | -
r0694: 2-dehydro-3-deoxy-D-arabino-heptonate 7-phosphate phosphate-lyase (cyclyzing) | 2-dehydro-3-deoxy-D-arabino-heptonate 7-phosphate => 3-dehydroquinate + phosphate | cytosol | 4.2.3.4 | - | -
r0695: 3-dehydroquinate hydro-lyase | 3-dehydroquinate => 3-dehydroshikimate + H2O | cytosol | 4.2.1.10 | - | -
r0696: shikimate:NADP+ 3-oxidoreductase | 3-dehydroshikimate + NADPH => NADP(+) + shikimate | cytosol | 1.1.1.25 | - | -
r0715: prephenate:NADP+ oxidoreductase(decarboxylating) | NADP(+) + prephenate => 3-(4-hydroxyphenyl)pyruvate + CO2 + NADPH | cytosol | 1.3.1.13 | - | -
r0718: L-tyrosine:2-oxoglutarate aminotransferase | 2-oxoglutarate + L-tyrosine <=> 3-(4-hydroxyphenyl)pyruvate + L-glutamate | cytosol | 2.6.1.5 | - | -
r0719: 4-hydroxyphenylpyruvate:oxygen oxidoreductase (hydroxylating,decarboxylating) | 3-(4-hydroxyphenyl)pyruvate + O2 => CO2 + homogentisate | cytosol | 1.13.11.27 | - | -
r0720: homogentisate:oxygen 1,2-oxidoreductase (decyclizing) | homogentisate + O2 => 4-maleylacetoacetate | cytosol | 1.13.11.5 | - | -
r0721: maleylacetoacetate isomerase | 4-maleylacetoacetate <=> 4-fumarylacetoacetate | cytosol | 5.2.1.2 | - | -
r0722: 4-fumarylacetoacetate fumarylhydrolase | 4-fumarylacetoacetate + H2O => acetoacetate + fumarate | cytosol | 3.7.1.2 | - | -
r0717: L-phenylalanine:2-oxoglutarate aminotransferase | 2-oxoglutarate + L-phenylalanine <=> keto-phenylpyruvate + L-glutamate | cytosol | 2.6.1.57 | - | -
r0698: ATP:shikimate 3-phosphotransferase | ATP + shikimate => ADP + shikimate 3-phosphate | cytosol | 2.7.1.71 | - | -
r0699: phosphoenolpyruvate:3-phosphoshikimate 5-O-(1-carboxyvinyl)-transferase | phosphoenolpyruvate + shikimate 3-phosphate => 5-O-(1-carboxyvinyl)-3-phosphoshikimate + phosphate | cytosol | 2.5.1.19 | - | -
r0700: 5-O-(1-carboxyvinyl)-3-phosphoshikimate phosphate-lyase (chorismate-forming) | 5-O-(1-carboxyvinyl)-3-phosphoshikimate => chorismate + phosphate | cytosol | 4.2.3.5 | - | -
r0701: chorismate pyruvate-lyase (amino-accepting) | chorismate + L-glutamine => anthranilate + L-glutamate + pyruvate | cytosol | 4.1.3.27 | - | -
r0702: N-(5-phospho-D-ribosyl)anthranilate:pyrophosphate phosphoribosyl-transferase | 5-phospho-alpha-D-ribose 1-diphosphate + anthranilate => diphosphate + N-(5-phospho-D-ribosyl)anthranilate | cytosol | 2.4.2.18 | - | -
r0703: N-(5-phospho-beta-D-ribosyl)anthranilate ketol-isomerase | N-(5-phospho-D-ribosyl)anthranilate => 1-(2-carboxyphenylamino)-1-deoxy-D-ribulose 5-phosphate | cytosol | 5.3.1.24 | - | -
r0704: 1-(2-carboxyphenylamino)-1-deoxy-D-ribulose-5-phosphate carboxy-lyase(cyclizing) | 1-(2-carboxyphenylamino)-1-deoxy-D-ribulose 5-phosphate => 1-(indol-3-yl)glycerol 3-phosphate + CO2 + H2O | cytosol | 4.1.1.48 | - | -
r0705: L-serine hydro-lyase [adding 1-C-(indol-3-yl)glycerol 3-phosphate; L-tryptophan and glyceraldehyde-3-phosphate-forming] | 1-(indol-3-yl)glycerol 3-phosphate + L-serine => D-glyceraldehyde 3-phosphate + H2O + L-tryptophan | cytosol | 4.2.1.20 | - | -
r0706: L-tryptophan:oxygen 2,3-oxidoreductase (decyclizing) | L-tryptophan + O2 => L-formylkynurenine | cytosol | 1.13.11.11 | - | -
r0708: N-formyl-L-kynurenine amidohydrolase | H2O + L-formylkynurenine => formate + L-kynurenine | cytosol | 3.5.1.9 | - | -
r0709: L-kynurenine hydrolase | H2O + L-kynurenine => anthranilate + L-alanine | cytosol | 3.7.1.3 | - | -
r0730: L-kynurenine:2-oxoglutarate aminotransferase | 2-oxoglutarate + L-kynurenine => 4-(2-Aminophenyl)-2,4-dioxobutanoate + L-glutamate | cytosol | 2.6.1.7 | - | -
r0707: L-tryptophan decarboxy-lyase | L-tryptophan => CO2 + tryptamine | cytosol | 4.1.1.28 | - | -
r0713: chorismate pyruvatemutase | chorismate => prephenate | cytosol | 5.4.99.5 | - | -
r0714: prephenate:NAD+ oxidoreductase(decarboxylating) | NAD(+) + prephenate => 3-(4-hydroxyphenyl)pyruvate + CO2 + NADH | cytosol | 1.3.1.12 | - | -
r0716: prephenate hydro-lyase (decarboxylating; phenylpyruvate-forming) | prephenate => CO2 + H2O + keto-phenylpyruvate | cytosol | 4.2.1.51 | - | -
r0697: L-quinate:NAD+ 3-oxidoreductase | 3-dehydroquinate + NADH <=> NAD(+) + quinate | cytosol | 1.1.1.24 | - | -
r0731: phenylethylalcohol:NAD+ oxidoreductase | 2-phenylethanol + NAD(+) <=> NADH + phenylacetaldehyde | cytosol | 1.1.1.90 | - | -
r0710: L-kynurenine,NADPH:oxygen oxidoreductase (3-hydroxylating) | L-kynurenine + NADPH + O2 => 3-hydroxykynurenine + H2O + NADP(+) | mitochondria | 1.14.13.9 | - | -
r0711: 3-hydroxy-L-kynurenine hydrolase | 3-hydroxykynurenine + H2O => 3-hydroxyanthranilate + L-alanine | cytosol | 3.7.1.3 | - | -
r0712: 2-amino-3-carboxymuconate semialdehyde carboxy-lyase | 2-amino-3-carboxymuconate semialdehyde => 2-aminomuconic 6-semialdehyde + CO2 | cytosol | 4.1.1.45 | - | -
r0723: phenylalanine ammonia-lyase | L-phenylalanine => cinnamate + NH3 | cytosol | 4.3.1.25 | - | -
r0724: L-phenylalanine:oxygen oxidoreductase (decarboxylating) | L-phenylalanine + O2 => 2-phenylacetamide + CO2 + H2O | cytosol | 1.11.1.7 | - | -
r0725: 2-phenylacetamide amidohydrolase | 2-phenylacetamide + H2O => NH3 + phenylacetate | cytosol | 3.5.1.4 | - | -
r0726: Indole-3-acetamide amidohydrolase | H2O + indole-3-acetamide => indole-3-acetate + NH3 | cytosol | 3.5.1.4 | - | -
r0727: diamine transaminase | acetyl-CoA + spermidine => coenzyme A + N1-acetylspermidine | cytosol | 2.6.1.29 | - | -
r0728: polyamine oxidase | H2O + N1-acetylspermidine + O2 => 3-aminopropanal + H2O2 + N-acetylputrescine | cytosol | 1.5.3.11 | - | -
r0729: polyamine oxidase | N-acetylputrescine + O2 => 3-aminopropanal + 4-aminobutanal + H2O2 | cytosol | 1.5.3.11 | - | -
r0732: phenylethylalcohol:NAD+ oxidoreductase | 2-phenylethanol + NAD(+) <=> NADH + phenylacetaldehyde | mitochondria | 1.1.1.90 | - | -
r0733: hydrogen-peroxide:hydrogen-peroxide oxidoreductase | 2 H2O2 => 2 H2O + O2 | peroxisome | 1.11.1.6 | - | -
r0734: hydrogen-peroxide:hydrogen-peroxide oxidoreductase | 2 H2O2 => 2 H2O + O2 | mitochondria | 1.11.1.6 | - | -
r0735: hydrogen-peroxide:hydrogen-peroxide oxidoreductase | 2 H2O2 => 2 H2O + O2 | cytosol | 1.11.1.6 | - | -
r0736: hydrogen-peroxide:hydrogen-peroxide oxidoreductase | 2 H2O2 => 2 H2O + O2 | extracellular | 1.11.1.6 | - | -
r0738: 2-oxoadipate:lipoamde 2-oxidoreductase(decarboxylating and acceptor-succinylating) | 2-oxoadipate + lipoamide-[enzyme] => CO2 + S-glutaryldihydrolipoamide-[enzyme] | mitochondria | 1.2.4.2 | - | -
r0737: glutaryl-CoA:dihydrolipoamide S-succinyltransferase | coenzyme A + S-glutaryldihydrolipoamide-[enzyme] => dihydrolipoamide-[enzyme] + glutaryl-CoA | mitochondria | 2.3.1.61 | - | -
r0739: glutaryl-CoA:(acceptor) 2,3-oxidoreductase (decarboxylating) | FAD + glutaryl-CoA => CO2 + crotonoyl-CoA + FADH2 | mitochondria | 1.3.99.7 | - | -
r0740: (S)-3-hydroxybutanoyl-CoA hydro-lyase | crotonoyl-CoA + H2O => 3-hydroxybutyryl-CoA | mitochondria | 4.2.1.17 | - | -